Cholesterol metabolism in Lactobacillus antri DSM 16041
Subsystem of AGORA2 Lactobacillus antri DSM 16041, a genome-scale metabolic model of Lactobacillus antri DSM 16041, version 2.01. It holds 4 reactions and 2 genes.
Reactions are grouped by the subsystem they have in other AGORA2 strains.

reaction | equation | compartment | EC | gene rule | PMID
Dimethylallyltranstransferase | Dimethylallyl diphosphate + Isopentenyl diphosphate -> Geranyl diphosphate + Diphosphate | cytoplasm | 2.5.1.1 | 525309.3.peg.225 | -
Geranyltranstransferase | Geranyl diphosphate + Isopentenyl diphosphate -> Farnesyl diphosphate + Diphosphate | cytoplasm | 2.5.1.10 | 525309.3.peg.225 | -
Farnesyltranstransferase | Farnesyl diphosphate + Isopentenyl diphosphate -> 2-trans,6-trans,10-trans-geranylgeranyl diphosphate(3-) + Diphosphate | cytoplasm | 2.5.1.29 | 525309.3.peg.1009 | -
(R)-Mevalonate:NADP+ Oxidoreductase (Coa Acylating) | CoA + (R)-mevalonate + 2 NADP+ <-> 2 H+ + Hydroxymethylglutaryl-CoA + 2 NADPH | cytoplasm | 1.1.1.34 | - | -